Peptidoglycan recycling in Nitratireductor aquibiodomus

Class: Cell wall biogenesis. Proteins placed by automatic annotation (unreviewed entries).

Member: anhydro-N-acetylmuramic acid kinase (EC 2.7.1.170). Genes: anmK (SAMN05216452_2583, A0A1H4L1X6)
  1,6-anhydro-N-acetyl-beta-muramate + ATP + H2O = N-acetyl-D-muramate 6-phosphate + ADP + H(+) [RHEA:24952]
Member: N-acetylmuramic acid 6-phosphate etherase (EC 4.2.1.126). Genes: murQ (SAMN05216452_2577, A0A1H4L0L5)
  N-acetyl-D-muramate 6-phosphate + H2O = N-acetyl-D-glucosamine 6-phosphate + (R)-lactate [RHEA:26410]
